# Amino acid metabolism > degradation > branched-chain amino acid > leucine > methylcrotonoyl-CoA carboxylase heterodimer > subunit beta

Organism: Panicum hallii
Source: MapMan bin assignment (PLAZA 5.0)

Genes assigned to this bin (1):
- Pahal.6G202000

Identifier: 4.2.7.5.1.2
Parent bin: Amino acid metabolism > degradation > branched-chain amino acid > leucine > methylcrotonoyl-CoA carboxylase heterodimer
